Pathway: Butanoate metabolism - Stratiformator vulcanicus
KEGG pathway svp00650
Organism: Stratiformator vulcanicus (Prokaryotes > Bacteria > Planctomycetota > Stratiformator)
Derived from the reference map by orthology, which does not show that the pathway is active here.
Class: Metabolism > Carbohydrate metabolism

Reactions
Acetyl-CoA <=> Acetoacetyl-CoA. 2 Acetyl-CoA <=> CoA + Acetoacetyl-CoA (R00238, EC 2.3.1.16, 2.3.1.9). Catalysed by acetyl-CoA C-acetyltransferase: thlA (Pan189_01350).
L-Glutamate => 4-Aminobutanoate. L-Glutamate <=> 4-Aminobutanoate + CO2 (R00261, EC 4.1.1.15). Catalysed by glutamate decarboxylase: gadA (Pan189_02820).
Succinate <=> Fumarate. Quinone + Succinate <=> Hydroquinone + Fumarate (R02164, EC 1.3.5.1). Catalysed by succinate dehydrogenase flavoprotein subunit: frdA (Pan189_35600); succinate dehydrogenase iron-sulfur subunit: frdB (Pan189_35610); succinate dehydrogenase cytochrome b subunit: Pan189_35590.
Pyruvate => (S)-2-Acetolactate. (S)-2-Acetolactate + CO2 <=> 2 Pyruvate (R00226, EC 2.2.1.6). Catalysed by acetolactate synthase I/II/III large subunit: ilvB (Pan189_42390); acetolactate synthase I/III small subunit: ilvH (Pan189_23500).
Butanoyl-CoA <=> Butanoylphosphate. Butanoyl-CoA + Orthophosphate <=> CoA + Butanoylphosphate (R01174, EC 2.3.1.19). Catalysed by phosphate butyryltransferase: pta_1 (Pan189_09810).
Butanoyl-CoA => Crotonoyl-CoA. Butanoyl-CoA + FAD <=> FADH2 + Crotonoyl-CoA (R01175, EC 1.3.8.1). Catalysed by butyryl-CoA dehydrogenase: mmgC (Pan189_01330).
Crotonoyl-CoA <=> (S)-3-Hydroxybutanoyl-CoA. (S)-3-Hydroxybutanoyl-CoA <=> Crotonoyl-CoA + H2O (R03026, EC 4.2.1.17). Catalysed by 3-hydroxyacyl-CoA dehydrogenase / enoyl-CoA hydratase / 3-hydroxybutyryl-CoA epimerase: fadJ (Pan189_01340).
(S)-3-Hydroxybutanoyl-CoA <=> Acetoacetyl-CoA. (S)-3-Hydroxybutanoyl-CoA + NAD+ <=> Acetoacetyl-CoA + NADH + H+ (R01975, EC 1.1.1.35). Catalysed by 3-hydroxyacyl-CoA dehydrogenase / enoyl-CoA hydratase / 3-hydroxybutyryl-CoA epimerase: fadJ.
(S)-3-Hydroxybutanoyl-CoA <=> (R)-3-Hydroxybutanoyl-CoA (R03276, EC 5.1.2.3). Catalysed by 3-hydroxyacyl-CoA dehydrogenase / enoyl-CoA hydratase / 3-hydroxybutyryl-CoA epimerase: fadJ.

Compounds on the reference map, across all species
Pyruvate; Acetyl-CoA; L-Glutamate; 2-Oxoglutarate; Succinate; Succinyl-CoA; Fumarate; Methanol; Butanoyl-CoA; Acetoacetate; Acetone; Succinate semialdehyde; Butanoic acid; Acetoacetyl-CoA; 4-Aminobutanoate; (S)-3-Hydroxy-3-methylglutaryl-CoA; (R)-Malate; Diacetyl; (R)-Acetoin; Crotonoyl-CoA; 4-Hydroxybutanoic acid; (R)-3-Hydroxybutanoate; (S)-3-Hydroxybutanoyl-CoA; Maleic acid; Butanal; (S)-Acetoin; Propan-2-ol; Vinylacetyl-CoA; Glutaconyl-1-CoA; Butanoylphosphate; 2-Hydroxyglutarate; (R,R)-Butane-2,3-diol; (S,S)-Butane-2,3-diol; 2-Hydroxyglutaryl-CoA; (R)-3-Hydroxybutanoyl-CoA; (R)-3-((R)-3-Hydroxybutanoyloxy)butanoate; (S)-2-Acetolactate; 1-Butanol; Poly-beta-hydroxybutyrate; 3-Butynoate; 3-Butyn-1-al; 3-Butyn-1-ol; 4-Hydroxybutyryl-CoA; Methyl acetate; meso-2,3-Butanediol; Propane; Butane

Related pathways
Glycolysis / Gluconeogenesis; Citrate cycle (TCA cycle); Alanine, aspartate and glutamate metabolism; Arginine and proline metabolism; Pyruvate metabolism; Vitamin B6 metabolism
